Bacterial secretion system - Thalassococcus sp. S3
KEGG pathway thaa03070
Organism: Thalassococcus sp. S3 (Prokaryotes > Bacteria > Alphaproteobacteria > Thalassococcus)
Derived from the reference map by orthology, which does not show that the pathway is active here.
Class: Environmental Information Processing > Membrane transport

[Genes]
* CFI11_16875: transporter [K12340]
* CFI11_19665: EscJ/YscJ/HrcJ family type III secretion inner membrane ring protein [K03222]
* CFI11_19635: EscR/YscR/HrcR family type III secretion system export apparatus protein [K03226]
* CFI11_19630: EscS/YscS/HrcS family type III secretion system export apparatus protein [K03227]
* CFI11_19625: hypothetical protein [K03228]
* CFI11_19620: hypothetical protein [K03229]
* CFI11_19570: EscV/YscV/HrcV family type III secretion system export apparatus protein [K03230]
* fliI (CFI11_19650): flagellum-specific ATP synthase FliI [K03224; EC 7.4.2.8]
* CFI11_19640: hypothetical protein [K03225]
* CFI11_19655: hypothetical protein [K03223]
* gspD (CFI11_19615): type II secretion system protein GspD [K02453]
* secD (CFI11_18765): protein translocase subunit SecD [K03072]
* secF (CFI11_18760): protein translocase subunit SecF [K03074]
* CFI11_02455: preprotein translocase subunit SecE [K03073]
* CFI11_16280: preprotein translocase subunit SecG [K03075]
* CFI11_02705: preprotein translocase subunit SecY [K03076]
* yajC (CFI11_18770): preprotein translocase subunit YajC [K03210]
* CFI11_02815: membrane protein insertase YidC [K03217]
* CFI11_23205: preprotein translocase subunit SecA [K03070; EC 7.4.2.8]
* CFI11_16125: signal recognition particle-docking protein FtsY [K03110]
* CFI11_00025: protein-export chaperone SecB [K03071]
* CFI11_01720: signal recognition particle protein [K03106; EC 3.6.5.4]
* CFI11_09105: Sec-independent protein translocase TatA [K03116]
* tatB (CFI11_09110): twin-arginine translocase subunit TatB [K03117]
* tatC (CFI11_09115): twin-arginine translocase subunit TatC [K03118]
* CFI11_06030: hypothetical protein [K03201]
* CFI11_15980: fimbrial protein [K11904]
* CFI11_20870: type VI secretion protein VgrG [K11904]
* CFI11_22655: hypothetical protein [K11904]
* CFI11_14770: hypothetical protein [K11903]
* CFI11_22685: hypothetical protein [K11903]
* CFI11_14835: type VI secretion protein IcmF [K11891]
* CFI11_22640: hypothetical protein [K11891]
* CFI11_14830: cell envelope biogenesis protein OmpA [K11892]
* CFI11_22635: hypothetical protein [K11892]
* clpV (CFI11_14775): ClpV1 family T6SS ATPase [K11907]
* clpV (CFI11_22665): ClpV1 family T6SS ATPase [K11907]
* CFI11_22630: hypothetical protein [K11913]
